Organism: Clostridium carboxidivorans P7. Proteins placed by automatic annotation (unreviewed entries).

Sub-pathway: UDP from UMP (UMPK route)
Step 1 of 1: UMP kinase (EC 2.7.4.22). Genes: pyrH (CcarbDRAFT_1198, C6PQY1)
  UMP + ATP = UDP + ADP [RHEA:24400]

Sub-pathway: CTP from UDP
Step 2 of 2: CTP synthase (glutamine hydrolyzing) (EC 6.3.4.2). Genes: pyrG (CcarbDRAFT_2770, C6PVF3)
  UTP + L-glutamine + ATP + H2O = CTP + L-glutamate + ADP + phosphate + 2 H(+) [RHEA:26426]
  L-glutamine + H2O = L-glutamate + NH4(+) [RHEA:15889]
  UTP + NH4(+) + ATP = CTP + ADP + phosphate + 2 H(+) [RHEA:16597]

Pathway: CTP biosynthesis via de novo pathway (pyrimidine metabolism) in Clostridium carboxidivorans P7.
